Chlorella Ohadii GEM (fayazsoleymani/c_ohadii_GEM): fatty acid biosynthesis initiation (plant mitochondria)
Organism: Chlorella ohadii
4 reactions and 4 genes.

reaction | equation | compartment | EC | gene rule | PMID
RXN-12359: malonate-CoA synthetase | CoA + malonate + ATP => AMP + malonyl-CoA + diphosphate | cytoplasm | 6.2.1.76 | KAI7845884.1 | -
dRXN_MALONYL-COA-ACP-TRANSACYL-RXN_CYTOPLASM: [acp] S-malonyltransferase;malonyl CoA-acyl carrier protein transacylase;malonyl CoA-acyl carrier protein transacylase, mitochondrial;[acyl-carrier protein] S-malonyltransferase;malonyl-CoA:ACP transacylase;[acyl-carrier-protein] S-malonyltransferase | Acyl-carrier protein + malonyl-CoA => CoA + Malonyl-[acyl-carrier protein] | cytoplasm | - | KAI7846366.1 | -
RXN-12361: beta-ketoacyl-ACP synthase | 2 H+ + 2 Malonyl-[acyl-carrier protein] => Acetoacetyl-ACPs + 2 CO2 + Acyl-carrier protein | mitochondrion | - | KAI7836640.1 | -
dRXN_MALONYL-COA-ACP-TRANSACYL-RXN_MITOCHONDRION: [acp] S-malonyltransferase;malonyl CoA-acyl carrier protein transacylase;malonyl CoA-acyl carrier protein transacylase, mitochondrial;[acyl-carrier protein] S-malonyltransferase;malonyl-CoA:ACP transacylase;[acyl-carrier-protein] S-malonyltransferase_mitochondrion | malonyl-CoA + Acyl-carrier protein => CoA + Malonyl-[acyl-carrier protein] | mitochondrion | - | KAI7843773.1 | -

Genes: KAI7846366.1, KAI7836640.1, KAI7845884.1, KAI7843773.1